# Protein homeostasis > proteolysis > metallopeptidase activities > M16 families > peptidase (Nardilysin-like)

Organism: Brassica rapa
Source: MapMan bin assignment (PLAZA 5.0)

Genes assigned to this bin (6):
BraA04t16033Z, BraA05t19246Z, BraA08t35492Z, BraA09t40487Z, BraA02t08796Z, BraA10t42809Z

Identifier: 19.4.5.4.2
Parent bin: Protein homeostasis > proteolysis > metallopeptidase activities > M16 families
